Organism: Zostera marina
Source: ZmarinaCyc enzyme list, placed on PMN pathways by enzyme name (computationally predicted pathway/genome database)

Reactions in order:
1. gibberellin A12 + a reduced [NADPH-hemoprotein reductase] + dioxygen => gibberellin A53 + an oxidized [NADPH-hemoprotein reductase] + H2O (EC 1.14.14)
   no enzyme is linked to this step in the database
2. gibberellin A53 + 2-oxoglutarate + dioxygen => gibberellin44 (open lactone form) + CO2 + succinate (EC 1.14.11)
   enzyme: (gibberellin-53), 2-oxoglutarate:oxygen oxidoreductase, encoded by Zosma06g00950, Zosma06g29460
3. gibberellin44 (open lactone form) + 2-oxoglutarate + dioxygen => H2O + gibberellin A19 + succinate + CO2 (EC 1.14.11.12)
   enzyme: (gibberellin-44), 2-oxoglutarate:oxygen oxidoreductase, encoded by Zosma06g00950, Zosma06g29460
4. gibberellin A19 + 2-oxoglutarate + dioxygen => H+ + gibberellin A20 + 2 CO2 + succinate (EC 1.14.11)
   enzyme: (gibberellin-19), 2-oxoglutarate:oxygen oxidoreductase, encoded by Zosma06g29460
5. gibberellin A20 + 2-oxoglutarate + dioxygen => gibberellin A1 + succinate + CO2 (EC 1.14.11.15)
   no enzyme is linked to this step in the database
6. gibberellin A19 + 2-oxoglutarate + dioxygen => H+ + gibberellin A17 + succinate + CO2 (EC 1.14.11)
   no enzyme is linked to this step in the database
   follows step 3
7. H+ + gibberellin44 (open lactone form) + 2-oxoglutarate + dioxygen => gibberellin A38 + succinate + CO2 + H2O (EC 1.14.11)
   no enzyme is linked to this step in the database
   follows step 2

Genes (2): Zosma06g00950, Zosma06g29460

This is the pathway gibberellin biosynthesis III (early C-13 hydroxylation)

Identifier: PWY-5035
Pathway class: Gibberellin biosynthesis
Linked pathways: gibberellin A12 -> GA12 biosynthesis
Evidence in the reference record: experimental

Summary (from the reference record of this pathway):
General Information: At the time of this review, 136 fully characterized gibberellins (starting with GA1 [PMID 5638147]) have been identified in more than a hundred vascular plant species, seven bacteria and seven fungi [PMID 11986764]. Of these gibberellins only a few have biological activity. Many of the GAs identified early in the history of the discovery of these hormones are the ones which possess the highest biological activity. These include GA1, GA3, GA4, GA5, GA6 and GA7. GA1 is the most active GA for stem elongation in Zea mays and Pisum sativum, while GA4 is the most active GA in Cucurbitaceae and in Arabidopsis thaliana. GA3 (gibberellic acid), on the other hand, has been identified in more than 40 plants and is the major GA in the fungus Gibberella fujikuroi. GA3 is used commercially to promote seed germination, stem elongation and fruit growth. In Lolium, GA5 and GA6 have been shown to enhance flowering, whilst GA1 and GA4 enhanced stem elongation [PMID 12475622]. Gibberellins are diterpenes which, in higher plants, are synthesized in the plastids from glyceraldehyde-3-phosphate and pyruvate via the isopentenyl diphosphate (IPP). They all have either 19 or 20 carbon units grouped into either four or five ring systems (see C20 skeleton and C19 skeleton, respectively). The fifth ring is a lactone ring. GAs containing a tetracyclic ent-gibberellane structure (C20 skeleton) are called C20-GAs, whereas GAs containing a pentacyclic 20-nor-ent-gibberellane structure (C19 skeleton) are called C19-GAs. C20-GAs do not usually have biological activity but can be metabolized to active C19-GAs (note that not all C19-GAs are bioactive). Gibberellins are believed to be synthesized in young tissues of the shoot and also the developing seed. It is uncertain whether young root tissues also produce gibberellins. There is also some evidence that leaves may be the source of some biosynthesis.Active gibberellins show many physiological effects, each depending on the type of gibberellin present as well as the species of plant. Some of the physiological processes stimulated by gibberellins are: i) stimulation of stem elongation by stimulating cell division and elongation, ii) stimulation of bolting/flowering in response to long days, iii) interruption of seed dormancy in plants requiring stratification or light to induce germination, iv) stimulation of enzyme production (α-amylases) in germinating cereal grains for mobilization of seed reserves, v) induction of maleness in dioecious flowers (sex expression), vi) parthenocarpic (seedless) fruit development, and vii) delay of senescence in leaves and citrus fruits. Certain commercial chemicals which are used to stunt growth do so in part because they block the synthesis of gibberellins. Some of these chemicals are phosphon D, amo-1618, cycocel, ancymidol and paclobutrazol (more inhibitors of GA biosynthesis can be found in ). During active growth, the plant will maintain gibberellin homeostasis by metabolizing most gibberellins by rapid hydroxylation to inactive conjugates. Active gibberellin A3 is degraded much slower which helps to explain the symptoms observed in the disease bakanae caused by the rice pathogen Gibberella fujikuroi. This pathogen produces large amounts of GA3 which it secretes. Inactive conjugates might be stored or translocated via the phloem and xylem before their release (activation) at the proper time and in the proper tissue. This Pathway: GA12, the first true gibberellin is synthesized in plastids (see GA12 biosynthesis). It is then further oxidized in the cytosol to a wide range of gibberellins. Depending on the sequence of hydroxylation at the 3β- and 13-positions, parallel pathways branch from GA12 to the C19-GAs, the number and prevalence of these branch pathways varying from species to species. The presence of the early 13-hydroxylation branch pathway, a pathway originating from GA12 via GA53 and leading to the hydroxylated C19 GA1 has been demonstrated in many species including maize, rice, pea and Arabidopsis thaliana [PMID 10557253, 11117879, 9154988, 7630935]. Enzymes: The reactions of this pathway are catalyzed by 2-oxoglutarate-dependent dioxygenases. The first step of this pathway is performed by a gibberellin 13-hydroxylase which to date has not been identified in any of the plant species studied. This elusive enzyme allows for the conversion of GA12 to GA53. The following enzyme of this pathway, gibberellin 20-oxidase, catalyzes the removal of C-20, thereby forming the C19-skeleton in GA20. This enzyme performs the sequential oxidation of C-20 to the alcohol and aldehyde, followed by the removal of the C atom through formation of the 4, 10-lactone ring. The alcohol intermediate (GA44) must be in its open lactone form (free alcohol) to be catalyzed by the enzyme. It is however extracted from plants in its closed δ-lactone form (GIBBERELLIN-44) which is no longer oxidized by GA20-oxidases. Although it is not certain whether this form occurs naturally in planta or is an artifact of the extraction procedure, it is interesting to note that spinach cell-free extracts contain an enzyme able to catalyze the conversion of the δ-lactone form to its free alcohol form. Additional oxidation reactions leading to the formation of growth-active GAs such as GA1 are performed by gibberellin 3-oxidases which, depending on the species, are varyingly regiospecific.
